TRNA-queuosine biosynthesis in Wenzhouxiangella sediminis

Class: tRNA modification. Proteins placed by automatic annotation (unreviewed entries).

Member: preQ1 synthase (EC 1.7.1.13). Genes: queF (DZC52_01845, A0A3E1KC00)
  7-aminomethyl-7-carbaguanine + 2 NADP(+) = 7-cyano-7-carbaguanine + 2 NADPH + 3 H(+) [RHEA:13409]
Member: tRNA-guanosine(34) preQ1 transglycosylase (EC 2.4.2.29). Genes: tgt (DZC52_03285, A0A3E1KBN4)
  7-aminomethyl-7-carbaguanine + guanosine(34) in tRNA = 7-aminomethyl-7-carbaguanosine(34) in tRNA + guanine [RHEA:24104]
Member: S-adenosylmethionine:tRNA ribosyltransferase-isomerase (EC 2.4.99.17). Genes: queA (DZC52_03290, A0A3E1KBR7)
  7-aminomethyl-7-carbaguanosine(34) in tRNA + S-adenosyl-L-methionine = epoxyqueuosine(34) in tRNA + adenine + L-methionine + 2 H(+) [RHEA:32155]
Member: epoxyqueuosine reductase (EC 1.17.99.6). Genes: queG (DZC52_00665, A0A3E1KCW7)
  epoxyqueuosine(34) in tRNA + AH2 = queuosine(34) in tRNA + A + H2O [RHEA:32159]
